# Biosynthesis of unsaturated fatty acids - Neoundibacterium piscinae
KEGG pathway upi01040
Organism: Neoundibacterium piscinae (Prokaryotes > Bacteria > Betaproteobacteria > Neoundibacterium)
Derived from the reference map by orthology, which does not show that the pathway is active here.
Class: Metabolism > Lipid metabolism

[Reactions]
* Palmitoyl-CoA => Hexadecanoic acid. Palmitoyl-CoA + H2O <=> CoA + Hexadecanoic acid (R01274, EC 3.1.2.2, 3.1.2.-). Catalysed by acyl-CoA thioesterase I: EJG51_002125, EJG51_016265; acyl-CoA thioesterase: EJG51_015525.
* Stearoyl-CoA => Oleoyl-CoA. Stearoyl-CoA + 2 Ferrocytochrome b5 + Oxygen + 2 H+ <=> Oleoyl-CoA + 2 Ferricytochrome b5 + 2 H2O (R02222, EC 1.14.19.1). Catalysed by stearoyl-CoA desaturase (Delta-9 desaturase): EJG51_018725.
* Palmitoyl-CoA => Palmitoleoyl-CoA. Palmitoyl-CoA + 2 Ferrocytochrome b5 + Oxygen + 2 H+ <=> Palmitoleoyl-CoA + 2 Ferricytochrome b5 + 2 H2O (R12173, EC 1.14.19.1). Catalysed by stearoyl-CoA desaturase (Delta-9 desaturase): EJG51_018725.
